Organism: Natranaerobius thermophilus JW/NM-WN-LF. Proteins placed by automatic annotation (unreviewed entries).

Sub-pathway: XMP from IMP
Step 1 of 1: IMP dehydrogenase (EC 1.1.1.205). Genes: guaB (Nther_0029, B2A316)
  IMP + NAD(+) + H2O = XMP + NADH + H(+) [RHEA:11708]

Pathway: XMP biosynthesis via de novo pathway (purine metabolism) in Natranaerobius thermophilus JW/NM-WN-LF.
